Organism: Rattus norvegicus (translated from human by orthology)
Modification: phosphorylation
Evidence: text mining, prediction, high-throughput screens or automatic expansion of pathway diagrams; not curated as such by hand; the effect may be indirect

Proteins and sites reported downstream:
1. Cdk1: Thr161 [REACH; PMID 30280101]

Upstream protein: Rgccl1